Clusters of the STRING functional association network
Organism: Aegilops tauschii
Each line gives the genes, then the name.

A0A452YQH0 (Uncharacterized protein); A0A452YTZ0 (AAI domain-containing protein); A0A453B6V9 (FAS1 domain-containing protein); A0A453DNR3 (Uncharacterized protein); A0A453DWV4 (Uncharacterized protein); A0A453E888 (Uncharacterized protein); A0A453FBT3 (Uncharacterized protein); A0A453G7Z5 (Uncharacterized protein); A0A453GZG0 (GUB_WAK_bind domain-containing protein); A0A453HDQ2 (Uncharacterized protein); A0A453HKG5 (Uncharacterized protein); A0A453IAL0 (Uncharacterized protein); A0A453JE17 (Expansin-like CBD domain-containing protein); A0A453KTG2 (F-box domain-containing protein); A0A453L5M0 (Uncharacterized protein); A0A453L5R8 (Uncharacterized protein); A0A453L9W6 (Uncharacterized protein); A0A453LH40 (Uncharacterized protein); A0A453MRM4 (MADS-box domain-containing protein); A0A453PUI4 (LEA_2 domain-containing protein); A0A453PY04 (Uncharacterized protein); A0A453Q987 (LEA_2 domain-containing protein); A0A453T8R1 (NB-ARC domain-containing protein) -> Mostly uncharacterized, incl. External side of plasma membrane, and Phloem loading
A0A452YTZ0 (AAI domain-containing protein); A0A453B6V9 (FAS1 domain-containing protein); A0A453DWV4 (Uncharacterized protein); A0A453E888 (Uncharacterized protein); A0A453FBT3 (Uncharacterized protein); A0A453G7Z5 (Uncharacterized protein); A0A453GZG0 (GUB_WAK_bind domain-containing protein); A0A453IAL0 (Uncharacterized protein); A0A453JE17 (Expansin-like CBD domain-containing protein); A0A453KTG2 (F-box domain-containing protein); A0A453L5M0 (Uncharacterized protein); A0A453L5R8 (Uncharacterized protein); A0A453MRM4 (MADS-box domain-containing protein); A0A453Q987 (LEA_2 domain-containing protein); A0A453T8R1 (NB-ARC domain-containing protein) -> Mostly uncharacterized, incl. External side of plasma membrane, and Fasciclin domain
A0A452YTZ0 (AAI domain-containing protein); A0A453B6V9 (FAS1 domain-containing protein); A0A453E888 (Uncharacterized protein); A0A453FBT3 (Uncharacterized protein); A0A453G7Z5 (Uncharacterized protein); A0A453JE17 (Expansin-like CBD domain-containing protein); A0A453KTG2 (F-box domain-containing protein); A0A453L5R8 (Uncharacterized protein); A0A453MRM4 (MADS-box domain-containing protein); A0A453Q987 (LEA_2 domain-containing protein) -> Mixed, incl. External side of plasma membrane, and Fasciclin domain
A0A452YTZ0 (AAI domain-containing protein); A0A453B6V9 (FAS1 domain-containing protein); A0A453E888 (Uncharacterized protein); A0A453G7Z5 (Uncharacterized protein); A0A453JE17 (Expansin-like CBD domain-containing protein) -> Mixed, incl. External side of plasma membrane, and Fasciclin domain
A0A453DWV4 (Uncharacterized protein); A0A453GZG0 (GUB_WAK_bind domain-containing protein); A0A453IAL0 (Uncharacterized protein); A0A453L5M0 (Uncharacterized protein); A0A453T8R1 (NB-ARC domain-containing protein) -> Mixed, incl. Trihelix transcription factor ASIL1/2-like, and Mitochondrial glycoprotein
A0A453DNR3 (Uncharacterized protein); A0A453HDQ2 (Uncharacterized protein); A0A453HKG5 (Uncharacterized protein); A0A453L9W6 (Uncharacterized protein); A0A453PY04 (Uncharacterized protein) -> Mixed, incl. Protein of unknown function DUF761, plant, and Plant protein of unknown function
A0A453GQC9 (C1_2 domain-containing protein); A0A453LB12 (TF-B3 domain-containing protein); A0A453MKB1 (HMA domain-containing protein); A0A453QMC1 (GUB_WAK_bind domain-containing protein); A0A453S4T9 (OVATE domain-containing protein) -> Mixed, incl. Heavy metal-associated isoprenylated plant protein 1/3/5/6, and C1 domain
A0A452ZZH8 (Uncharacterized protein); A0A453GK54 (NB-ARC domain-containing protein); A0A453GUD7 (F-box domain-containing protein); A0A453MKM9 (Uncharacterized protein); A0A453Q1S4 (F-box domain-containing protein) -> Mixed, incl. Protein of unknown function DUF761, plant, and F-box domain
A0A452XGW0 (Uncharacterized protein); A0A452XPF9 (ANK_REP_REGION domain-containing protein); A0A452XPS0 (Uncharacterized protein); A0A452XQS2 (Uncharacterized protein); A0A452XRF7 (CS domain-containing protein); A0A452Y583 (Uncharacterized protein); A0A452Z8E9 (Uncharacterized protein); A0A452Z9L2 (Uncharacterized protein); A0A453ARD4 (ANK_REP_REGION domain-containing protein); A0A453CL63 (Uncharacterized protein); A0A453DFJ8 (ANK_REP_REGION domain-containing protein); A0A453DIP9 (Uncharacterized protein); A0A453E690 (TauD domain-containing protein); A0A453EAL4 (ANK_REP_REGION domain-containing protein); A0A453EAR9 (ANK_REP_REGION domain-containing protein); A0A453EJV8 (J domain-containing protein); A0A453H218 (Uncharacterized protein); A0A453H279 (ANK_REP_REGION domain-containing protein); A0A453HJI1 (ANK_REP_REGION domain-containing protein); A0A453HJP0 (Uncharacterized protein); A0A453HU57 (Uncharacterized protein); A0A453I9K3 (J domain-containing protein); A0A453ID45 (Uncharacterized protein); A0A453IDM6 (Uncharacterized protein); A0A453IDP2 (Uncharacterized protein); A0A453ILL4 (Uncharacterized protein); A0A453J5C1 (Uncharacterized protein); A0A453JFF7 (Uncharacterized protein); A0A453JGP4 (Uncharacterized protein); A0A453JI00 (Uncharacterized protein); A0A453JRJ0 (Uncharacterized protein); A0A453K1I5 (Uncharacterized protein); A0A453K2R2 (HATPase_c domain-containing protein); A0A453KBB7 (LRAT domain-containing protein); A0A453KPY3 (J domain-containing protein); A0A453KQ33 (J domain-containing protein); A0A453L1M5 (HATPase_c domain-containing protein); A0A453L2R6 (HATPase_c domain-containing protein); A0A453M9V3 (Uncharacterized protein); A0A453MH97 (Uncharacterized protein); A0A453MLU4 (ANK_REP_REGION domain-containing protein); A0A453MV94 (MGS domain-containing protein); A0A453PE18 (Uncharacterized protein); A0A453PR50 (Uncharacterized protein); A0A453Q7K0 (Uncharacterized protein); A0A453QLP4 (TPR_REGION domain-containing protein); A0A453SRS4 (TFIIS N-terminal domain-containing protein); A0A453SSF9 (Uncharacterized protein); A0A453SVL2 (Uncharacterized protein); A0A453T637 (Uncharacterized protein); A0A453T826 (J domain-containing protein) -> Heat shock protein 70 family, and HSP90 chaperone cycle for steroid hormone receptors (SHR) in the presence of ligand
A0A452ZYH4 (F-box domain-containing protein); A0A453DHV7 (Uncharacterized protein); A0A453MV24 (NB-ARC domain-containing protein); A0A453P322 (NB-ARC domain-containing protein); A0A453Q497 (NB-ARC domain-containing protein) -> Disease resistance protein, plants
A0A452XGW0 (Uncharacterized protein); A0A452XPF9 (ANK_REP_REGION domain-containing protein); A0A452XPS0 (Uncharacterized protein); A0A452XQS2 (Uncharacterized protein); A0A452XRF7 (CS domain-containing protein); A0A452Y583 (Uncharacterized protein); A0A452Z8E9 (Uncharacterized protein); A0A452Z9L2 (Uncharacterized protein); A0A453ARD4 (ANK_REP_REGION domain-containing protein); A0A453CL63 (Uncharacterized protein); A0A453DFJ8 (ANK_REP_REGION domain-containing protein); A0A453DIP9 (Uncharacterized protein); A0A453EAL4 (ANK_REP_REGION domain-containing protein); A0A453EAR9 (ANK_REP_REGION domain-containing protein); A0A453EJV8 (J domain-containing protein); A0A453H218 (Uncharacterized protein); A0A453H279 (ANK_REP_REGION domain-containing protein); A0A453HJI1 (ANK_REP_REGION domain-containing protein); A0A453HJP0 (Uncharacterized protein); A0A453HU57 (Uncharacterized protein); A0A453I9K3 (J domain-containing protein); A0A453IDM6 (Uncharacterized protein); A0A453IDP2 (Uncharacterized protein); A0A453ILL4 (Uncharacterized protein); A0A453J5C1 (Uncharacterized protein); A0A453JFF7 (Uncharacterized protein); A0A453JGP4 (Uncharacterized protein); A0A453JRJ0 (Uncharacterized protein); A0A453K1I5 (Uncharacterized protein); A0A453K2R2 (HATPase_c domain-containing protein); A0A453KBB7 (LRAT domain-containing protein); A0A453KPY3 (J domain-containing protein); A0A453KQ33 (J domain-containing protein); A0A453L1M5 (HATPase_c domain-containing protein); A0A453L2R6 (HATPase_c domain-containing protein); A0A453M9V3 (Uncharacterized protein); A0A453MLU4 (ANK_REP_REGION domain-containing protein); A0A453MV94 (MGS domain-containing protein); A0A453PE18 (Uncharacterized protein); A0A453PR50 (Uncharacterized protein); A0A453Q7K0 (Uncharacterized protein); A0A453SRS4 (TFIIS N-terminal domain-containing protein); A0A453SVL2 (Uncharacterized protein); A0A453T637 (Uncharacterized protein); A0A453T826 (J domain-containing protein) -> Heat shock protein 70 family, and HSP90 chaperone cycle for steroid hormone receptors (SHR) in the presence of ligand
A0A452XFD0 (NB-ARC domain-containing protein); A0A453GH57 (F-box domain-containing protein); A0A453HNE7 (OVATE domain-containing protein); A0A453J8H9 (Uncharacterized protein); A0A453MYI7 (AAA domain-containing protein); A0A453SI79 (Bulb-type lectin domain-containing protein); A0A453T0D4 (F-box domain-containing protein) -> Mixed, incl. F-box only protein 31/39, and Ovate protein family
A0A452XGW0 (Uncharacterized protein); A0A452XPF9 (ANK_REP_REGION domain-containing protein); A0A452XPS0 (Uncharacterized protein); A0A452XQS2 (Uncharacterized protein); A0A452XRF7 (CS domain-containing protein); A0A452Y583 (Uncharacterized protein); A0A452Z8E9 (Uncharacterized protein); A0A452Z9L2 (Uncharacterized protein); A0A453ARD4 (ANK_REP_REGION domain-containing protein); A0A453CL63 (Uncharacterized protein); A0A453DFJ8 (ANK_REP_REGION domain-containing protein); A0A453DIP9 (Uncharacterized protein); A0A453EAL4 (ANK_REP_REGION domain-containing protein); A0A453EAR9 (ANK_REP_REGION domain-containing protein); A0A453EJV8 (J domain-containing protein); A0A453H218 (Uncharacterized protein); A0A453H279 (ANK_REP_REGION domain-containing protein); A0A453HJI1 (ANK_REP_REGION domain-containing protein); A0A453I9K3 (J domain-containing protein); A0A453IDM6 (Uncharacterized protein); A0A453IDP2 (Uncharacterized protein); A0A453ILL4 (Uncharacterized protein); A0A453J5C1 (Uncharacterized protein); A0A453JFF7 (Uncharacterized protein); A0A453JGP4 (Uncharacterized protein); A0A453JRJ0 (Uncharacterized protein); A0A453K1I5 (Uncharacterized protein); A0A453K2R2 (HATPase_c domain-containing protein); A0A453KBB7 (LRAT domain-containing protein); A0A453KPY3 (J domain-containing protein); A0A453KQ33 (J domain-containing protein); A0A453L1M5 (HATPase_c domain-containing protein); A0A453L2R6 (HATPase_c domain-containing protein); A0A453M9V3 (Uncharacterized protein); A0A453MV94 (MGS domain-containing protein); A0A453PE18 (Uncharacterized protein); A0A453Q7K0 (Uncharacterized protein); A0A453SVL2 (Uncharacterized protein); A0A453T637 (Uncharacterized protein) -> Mixed, incl. Heat shock protein 70 family, and Heat shock protein Hsp90, N-terminal
A0A452XGW0 (Uncharacterized protein); A0A452XPF9 (ANK_REP_REGION domain-containing protein); A0A452XPS0 (Uncharacterized protein); A0A452XQS2 (Uncharacterized protein); A0A452XRF7 (CS domain-containing protein); A0A452Y583 (Uncharacterized protein); A0A452Z8E9 (Uncharacterized protein); A0A452Z9L2 (Uncharacterized protein); A0A453ARD4 (ANK_REP_REGION domain-containing protein); A0A453CL63 (Uncharacterized protein); A0A453DFJ8 (ANK_REP_REGION domain-containing protein); A0A453DIP9 (Uncharacterized protein); A0A453EAL4 (ANK_REP_REGION domain-containing protein); A0A453EAR9 (ANK_REP_REGION domain-containing protein); A0A453EJV8 (J domain-containing protein); A0A453H218 (Uncharacterized protein); A0A453H279 (ANK_REP_REGION domain-containing protein); A0A453HJI1 (ANK_REP_REGION domain-containing protein); A0A453IDP2 (Uncharacterized protein); A0A453ILL4 (Uncharacterized protein); A0A453J5C1 (Uncharacterized protein); A0A453JRJ0 (Uncharacterized protein); A0A453K1I5 (Uncharacterized protein); A0A453K2R2 (HATPase_c domain-containing protein); A0A453KBB7 (LRAT domain-containing protein); A0A453L1M5 (HATPase_c domain-containing protein); A0A453L2R6 (HATPase_c domain-containing protein); A0A453M9V3 (Uncharacterized protein); A0A453MV94 (MGS domain-containing protein); A0A453PE18 (Uncharacterized protein); A0A453T637 (Uncharacterized protein) -> Mixed, incl. Heat shock protein 70 family, and Heat shock protein Hsp90, N-terminal
A0A452XRL6 (Uncharacterized protein); A0A452ZKC1 (Uncharacterized protein); A0A452ZLJ5 (Malectin_like domain-containing protein); A0A452ZYG5 (F-box domain-containing protein); A0A453CVS0 (F-box domain-containing protein); A0A453CXF7 (XH domain-containing protein); A0A453D102 (CRIB domain-containing protein); A0A453D4C2 (Uncharacterized protein); A0A453DHV3 (NB-ARC domain-containing protein); A0A453GY16 (Uncharacterized protein); A0A453LAG7 (Uncharacterized protein); A0A453PXN7 (Uncharacterized protein); A0A453PY19 (Uncharacterized protein) -> Mostly uncharacterized, incl. P21-Rho-binding domain, and Senescence regulator
A0A452XRL6 (Uncharacterized protein); A0A452ZKC1 (Uncharacterized protein); A0A453CXF7 (XH domain-containing protein); A0A453D102 (CRIB domain-containing protein); A0A453D4C2 (Uncharacterized protein); A0A453GY16 (Uncharacterized protein); A0A453PXN7 (Uncharacterized protein) -> Mixed, incl. P21-Rho-binding domain, and Senescence regulator
A0A452XGW0 (Uncharacterized protein); A0A452XPF9 (ANK_REP_REGION domain-containing protein); A0A452XPS0 (Uncharacterized protein); A0A452XQS2 (Uncharacterized protein); A0A452XRF7 (CS domain-containing protein); A0A452Z8E9 (Uncharacterized protein); A0A453ARD4 (ANK_REP_REGION domain-containing protein); A0A453CL63 (Uncharacterized protein); A0A453DIP9 (Uncharacterized protein); A0A453EAL4 (ANK_REP_REGION domain-containing protein); A0A453EAR9 (ANK_REP_REGION domain-containing protein); A0A453H218 (Uncharacterized protein); A0A453H279 (ANK_REP_REGION domain-containing protein); A0A453HJI1 (ANK_REP_REGION domain-containing protein); A0A453ILL4 (Uncharacterized protein); A0A453J5C1 (Uncharacterized protein); A0A453JRJ0 (Uncharacterized protein); A0A453K2R2 (HATPase_c domain-containing protein); A0A453KBB7 (LRAT domain-containing protein); A0A453L1M5 (HATPase_c domain-containing protein); A0A453L2R6 (HATPase_c domain-containing protein); A0A453M9V3 (Uncharacterized protein); A0A453MV94 (MGS domain-containing protein); A0A453PE18 (Uncharacterized protein); A0A453T637 (Uncharacterized protein) -> Mixed, incl. Heat shock protein Hsp90, N-terminal, and Hsp70 protein
A0A452XL55 (Uncharacterized protein); A0A453D8U3 (CRIB domain-containing protein); A0A453DI57 (OVATE domain-containing protein); A0A453G692 (Rhodanese domain-containing protein); A0A453Q0N1 (F-box domain-containing protein) -> Rhodanese-like domain-containing protein STR4-like, and Phloem protein 2
A0A452XGW0 (Uncharacterized protein); A0A452XPF9 (ANK_REP_REGION domain-containing protein); A0A452XQS2 (Uncharacterized protein); A0A452XRF7 (CS domain-containing protein); A0A452Z8E9 (Uncharacterized protein); A0A453ARD4 (ANK_REP_REGION domain-containing protein); A0A453CL63 (Uncharacterized protein); A0A453DIP9 (Uncharacterized protein); A0A453EAL4 (ANK_REP_REGION domain-containing protein); A0A453H218 (Uncharacterized protein); A0A453H279 (ANK_REP_REGION domain-containing protein); A0A453HJI1 (ANK_REP_REGION domain-containing protein); A0A453ILL4 (Uncharacterized protein); A0A453J5C1 (Uncharacterized protein); A0A453JRJ0 (Uncharacterized protein); A0A453K2R2 (HATPase_c domain-containing protein); A0A453L2R6 (HATPase_c domain-containing protein); A0A453M9V3 (Uncharacterized protein); A0A453MV94 (MGS domain-containing protein); A0A453PE18 (Uncharacterized protein) -> Mixed, incl. Heat shock protein Hsp90, N-terminal, and Hsp70 protein
A0A452XZT1 (F-box domain-containing protein); A0A452ZHC3 (Uncharacterized protein); A0A452ZU35 (Uncharacterized protein); A0A453A3Q6 (NB-ARC domain-containing protein); A0A453CQW3 (F-box domain-containing protein); A0A453DCR2 (AAA domain-containing protein); A0A453JE01 (NB-ARC domain-containing protein); A0A453MKS9 (Uncharacterized protein); A0A453QEF4 (NB-ARC domain-containing protein); A0A453T7Q3 (NB-ARC domain-containing protein); A0A453T8U3 (NB-ARC domain-containing protein); A0A453TD90 (Uncharacterized protein) -> Quinoprotein alcohol dehydrogenase-like superfamily, and Disease resistance protein, plants
A0A452XZT1 (F-box domain-containing protein); A0A452ZHC3 (Uncharacterized protein); A0A452ZU35 (Uncharacterized protein); A0A453A3Q6 (NB-ARC domain-containing protein); A0A453CQW3 (F-box domain-containing protein); A0A453MKS9 (Uncharacterized protein); A0A453TD90 (Uncharacterized protein) -> Quinoprotein alcohol dehydrogenase-like superfamily, and Disease resistance protein, plants
A0A452XGW0 (Uncharacterized protein); A0A452XPF9 (ANK_REP_REGION domain-containing protein); A0A452XQS2 (Uncharacterized protein); A0A452XRF7 (CS domain-containing protein); A0A452Z8E9 (Uncharacterized protein); A0A453ARD4 (ANK_REP_REGION domain-containing protein); A0A453CL63 (Uncharacterized protein); A0A453H279 (ANK_REP_REGION domain-containing protein); A0A453HJI1 (ANK_REP_REGION domain-containing protein); A0A453ILL4 (Uncharacterized protein); A0A453J5C1 (Uncharacterized protein); A0A453K2R2 (HATPase_c domain-containing protein); A0A453M9V3 (Uncharacterized protein); A0A453MV94 (MGS domain-containing protein); A0A453PE18 (Uncharacterized protein) -> Mixed, incl. Heat shock protein Hsp90, N-terminal, and Hsp70 protein
A0A452XGW0 (Uncharacterized protein); A0A453CL63 (Uncharacterized protein); A0A453ILL4 (Uncharacterized protein); A0A453J5C1 (Uncharacterized protein); A0A453K2R2 (HATPase_c domain-containing protein); A0A453PE18 (Uncharacterized protein) -> Mixed, incl. Hsp70 protein, and Regulation of apoptotic signaling pathway
A0A452XNH0 (F-box domain-containing protein); A0A452XSA4 (Uncharacterized protein); A0A452XSQ5 (Uncharacterized protein); A0A452ZUP0 (F-box domain-containing protein); A0A453A6I5 (Uncharacterized protein); A0A453A9G8 (NB-ARC domain-containing protein); A0A453DM59 (Uncharacterized protein); A0A453GJB4 (F-box domain-containing protein); A0A453GNV2 (Uncharacterized protein); A0A453GQE4 (Uncharacterized protein); A0A453H7C6 (Uncharacterized protein); A0A453JDQ5 (F-box domain-containing protein); A0A453JEW0 (F-box domain-containing protein); A0A453JK70 (F-box domain-containing protein); A0A453JKK9 (F-box domain-containing protein); A0A453JMW8 (F-box domain-containing protein); A0A453KYP7 (F-box domain-containing protein); A0A453L7P4 (AAI domain-containing protein); A0A453MTI2 (F-box domain-containing protein); A0A453MUA0 (F-box domain-containing protein); A0A453N0Y7 (F-box domain-containing protein); A0A453N1E6 (F-box domain-containing protein); A0A453N2H6 (Uncharacterized protein); A0A453N7G0 (AAI domain-containing protein); A0A453N8C2 (Uncharacterized protein); A0A453PV48 (F-box domain-containing protein); A0A453Q2Y5 (NB-ARC domain-containing protein); A0A453Q318 (Uncharacterized protein); A0A453Q693 (NB-ARC domain-containing protein); A0A453QA40 (Uncharacterized protein); A0A453QCD3 (Uncharacterized protein); A0A453QCN2 (Uncharacterized protein); A0A453QD90 (Uncharacterized protein); A0A453QE12 (Uncharacterized protein); A0A453QMZ5 (Uncharacterized protein); A0A453R299 (F-box domain-containing protein); A0A453S6C4 (F-box domain-containing protein); A0A453SFN5 (Uncharacterized protein); A0A453TDQ4 (AAA domain-containing protein) -> Mixed, incl. A Receptor for Ubiquitination Targets, and Telomere repeat-binding protein, plant
A0A452XNH0 (F-box domain-containing protein); A0A452XSA4 (Uncharacterized protein); A0A452XSQ5 (Uncharacterized protein); A0A452ZUP0 (F-box domain-containing protein); A0A453A6I5 (Uncharacterized protein); A0A453A9G8 (NB-ARC domain-containing protein); A0A453GJB4 (F-box domain-containing protein); A0A453GNV2 (Uncharacterized protein); A0A453H7C6 (Uncharacterized protein); A0A453JDQ5 (F-box domain-containing protein); A0A453JEW0 (F-box domain-containing protein); A0A453JK70 (F-box domain-containing protein); A0A453JKK9 (F-box domain-containing protein); A0A453JMW8 (F-box domain-containing protein); A0A453KYP7 (F-box domain-containing protein); A0A453L7P4 (AAI domain-containing protein); A0A453MTI2 (F-box domain-containing protein); A0A453MUA0 (F-box domain-containing protein); A0A453N0Y7 (F-box domain-containing protein); A0A453N1E6 (F-box domain-containing protein); A0A453N7G0 (AAI domain-containing protein); A0A453PV48 (F-box domain-containing protein); A0A453Q2Y5 (NB-ARC domain-containing protein); A0A453Q318 (Uncharacterized protein); A0A453Q693 (NB-ARC domain-containing protein); A0A453QA40 (Uncharacterized protein); A0A453QCN2 (Uncharacterized protein); A0A453QD90 (Uncharacterized protein); A0A453QE12 (Uncharacterized protein); A0A453QMZ5 (Uncharacterized protein); A0A453S6C4 (F-box domain-containing protein); A0A453SFN5 (Uncharacterized protein); A0A453TDQ4 (AAA domain-containing protein) -> Mostly uncharacterized, incl. Telomere repeat-binding protein, plant, and Alpha-Amylase Inhibitors (AAI), Lipid Transfer (LT) and Seed Storage (SS) Protein
A0A452XNH0 (F-box domain-containing protein); A0A452XSA4 (Uncharacterized protein); A0A452XSQ5 (Uncharacterized protein); A0A452ZUP0 (F-box domain-containing protein); A0A453A9G8 (NB-ARC domain-containing protein); A0A453GNV2 (Uncharacterized protein); A0A453JDQ5 (F-box domain-containing protein); A0A453JEW0 (F-box domain-containing protein); A0A453JK70 (F-box domain-containing protein); A0A453JKK9 (F-box domain-containing protein); A0A453JMW8 (F-box domain-containing protein); A0A453KYP7 (F-box domain-containing protein); A0A453L7P4 (AAI domain-containing protein); A0A453MUA0 (F-box domain-containing protein); A0A453N0Y7 (F-box domain-containing protein); A0A453N1E6 (F-box domain-containing protein); A0A453N7G0 (AAI domain-containing protein); A0A453PV48 (F-box domain-containing protein); A0A453Q2Y5 (NB-ARC domain-containing protein); A0A453Q693 (NB-ARC domain-containing protein); A0A453QA40 (Uncharacterized protein); A0A453QCN2 (Uncharacterized protein); A0A453QD90 (Uncharacterized protein); A0A453QMZ5 (Uncharacterized protein); A0A453S6C4 (F-box domain-containing protein); A0A453SFN5 (Uncharacterized protein); A0A453TDQ4 (AAA domain-containing protein) -> Mostly uncharacterized, incl. Alpha-Amylase Inhibitors (AAI), Lipid Transfer (LT) and Seed Storage (SS) Protein, and RNA-dependent RNA polymerase, eukaryotic-type
A0A452XSA4 (Uncharacterized protein); A0A452ZUP0 (F-box domain-containing protein); A0A453GNV2 (Uncharacterized protein); A0A453JDQ5 (F-box domain-containing protein); A0A453JEW0 (F-box domain-containing protein); A0A453L7P4 (AAI domain-containing protein); A0A453MUA0 (F-box domain-containing protein); A0A453N1E6 (F-box domain-containing protein); A0A453N7G0 (AAI domain-containing protein); A0A453PV48 (F-box domain-containing protein); A0A453Q693 (NB-ARC domain-containing protein); A0A453QA40 (Uncharacterized protein); A0A453QCN2 (Uncharacterized protein); A0A453QD90 (Uncharacterized protein); A0A453QMZ5 (Uncharacterized protein) -> Mixed, incl. Alpha-Amylase Inhibitors (AAI), Lipid Transfer (LT) and Seed Storage (SS) Protein, and FBD
A0A452XSA4 (Uncharacterized protein); A0A453L7P4 (AAI domain-containing protein); A0A453MUA0 (F-box domain-containing protein); A0A453N1E6 (F-box domain-containing protein); A0A453N7G0 (AAI domain-containing protein); A0A453PV48 (F-box domain-containing protein); A0A453Q693 (NB-ARC domain-containing protein); A0A453QA40 (Uncharacterized protein); A0A453QCN2 (Uncharacterized protein); A0A453QD90 (Uncharacterized protein) -> Mixed, incl. Alpha-Amylase Inhibitors (AAI), Lipid Transfer (LT) and Seed Storage (SS) Protein, and Plant protein of unknown function
A0A453L7P4 (AAI domain-containing protein); A0A453N1E6 (F-box domain-containing protein); A0A453N7G0 (AAI domain-containing protein); A0A453PV48 (F-box domain-containing protein); A0A453QD90 (Uncharacterized protein) -> Alpha-Amylase Inhibitors (AAI), Lipid Transfer (LT) and Seed Storage (SS) Protein, and Plant protein of unknown function
A0A452ZUP0 (F-box domain-containing protein); A0A453GNV2 (Uncharacterized protein); A0A453JDQ5 (F-box domain-containing protein); A0A453JEW0 (F-box domain-containing protein); A0A453QMZ5 (Uncharacterized protein) -> Mixed, incl. Endoplasmic reticulum organization, and FBD
A0A452XSQ5 (Uncharacterized protein); A0A453A9G8 (NB-ARC domain-containing protein); A0A453JMW8 (F-box domain-containing protein); A0A453KYP7 (F-box domain-containing protein); A0A453N0Y7 (F-box domain-containing protein) -> Mixed, incl. Domain in FBox and BRCT domain containing plant proteins, and Heavy metal-associated domain, HMA
